Endocytosis - Dermacentor albipictus (winter tick)
KEGG pathway dalb04144
Organism: Dermacentor albipictus (winter tick) (Eukaryotes > Animals > other Arthropods > Chelicerates)
Derived from the reference map by orthology, which does not show that the pathway is active here.
Class: Cellular Processes > Transport and catabolism

Interactions and regulation (reference wiring, genes placed by orthology):
* Key: -> activation, -| inhibition, => induced expression, =| repressed expression, --- binding, -+- dissociation, ..> indirect effect, -/- lost interaction, ... state change.
* babo phosphorylates 135901160 [SMAD3]
* the complex of cindr + EndoA/EndoB + Cbl --- Egfr/135901276 [FGFR2]
* the complex of lqf + 135903648 [EPS15] --- Egfr/135901276 [FGFR2]
* Cbl group (Cbl, Nedd4, elgi, Smurf, Su(dx), 135898669 [MDM2], 135910209 [TRAF6], 135913113 [TRAF6], 135914298 [TRAF6], 135914299 [TRAF6], 135920510 [TRAF6], 135921263 [TRAF6], 135921649 [TRAF6], 139050411 [TRAF6], 139050504 [TRAF6], 139050524 [TRAF6], 139050531 [TRAF6], 139050583 [TRAF6], 139050845 [TRAF6], 139050972 [TRAF6], 139050981 [TRAF6], 139050982 [TRAF6], 139051061 [TRAF6], 135898070 [SMURF]) ubiquitinates Egfr/135901276 [FGFR2]
* Src64B phosphorylates 135896590 [CAV1]
* Vps45 --- Rbsn-5
* Rbsn-5 --- Past1
* Vps60 --- Vps4 group (Vps4, 135918520 [VPS4], 135918521 [VPS4], 135918524 [VPS4], 135918534 [VPS4], 135918537 [VPS4], 139050833 [VPS4])
* Vps4 group --- Vta1
* 135900163 [CHMP7] --- shrb
* shrb --- ALiX
* Chmp1/135907447 [CHMP1] --- the complex of Vps4 group + Vta1; Vps2/CHMP2B
* Hrs --- Stam
* Mvb12 --- ALiX

Genes:
* Arf6 (139049588): (RefSeq) ADP-ribosylation factor 6 [K07941]
* 135901177: phosphatidylinositol 4-phosphate 5-kinase type-1 alpha-like isoform X4 [K00889; EC 2.7.1.68]
* 135916054: phosphatidylinositol 4-phosphate 5-kinase type-1 sktl-like [K00889; EC 2.7.1.68]
* Pld (135907654): (RefSeq) phospholipase D1 isoform X1 [K01115; EC 3.1.4.4]
* shi (135906045): (RefSeq) dynamin-1 isoform X2 [K01528; EC 3.6.5.5]
* Chc (135901812): (RefSeq) clathrin heavy chain 1 [K04646]
* AP-2alpha (135896173): (RefSeq) AP-2 complex subunit alpha [K11824]
* 135898194: AP-2 complex subunit alpha-like [K11824]
* AP-2mu (139055862): (RefSeq) AP-2 complex subunit mu [K11826]
* AP-2sigma (139047875): (RefSeq) AP-2 complex subunit sigma [K11827]
* babo (139054436): (RefSeq) TGF-beta receptor type-1 isoform X1 [K04674; EC 2.7.11.30]
* Sara (135916178): (RefSeq) zinc finger FYVE domain-containing protein 9 [K04679]
* 135901160: mothers against decapentaplegic homolog 3-like isoform X1 [K23605]
* Egfr (135909641): (RefSeq) epidermal growth factor receptor isoform X1 [K04361; EC 2.7.10.1]
* 135901276: fibroblast growth factor receptor 4-like [K05093; EC 2.7.10.1]
* Cbl (135915415): (RefSeq) E3 ubiquitin-protein ligase CBL-B [K04707; EC 2.3.2.27]
* cindr (135909247): (RefSeq) SH3 domain-containing kinase-binding protein 1 isoform X2 [K12470]
* EndoA (135914838): (RefSeq) endophilin-A isoform X1 [K11247]
* EndoB (135906149): (RefSeq) endophilin-B1 isoform X1 [K11248]
* Amph (135910399): (RefSeq) myc box-dependent-interacting protein 1 isoform X1 [K12562]
* lqf (139048944): (RefSeq) epsin-2 isoform X1 [K12471]
* 135903648: epidermal growth factor receptor substrate 15-like 1 isoform X1 [K12472]
* 135914099: spartin-like isoform X1 [K19366]
* 139057634: spartin-like [K19366]
* Nedd4 (135910394): (RefSeq) E3 ubiquitin-protein ligase Nedd-4 isoform X1 [K10591; EC 2.3.2.26]
* 135898669: E3 ubiquitin-protein ligase Mdm2-like isoform X1 [K06643; EC 2.3.2.27]
* 135910209: TNF receptor-associated factor 6-like [K03175; EC 2.3.2.27]
* 135913113: TNF receptor-associated factor 5-like [K03175; EC 2.3.2.27]
* 135914298: TNF receptor-associated factor 6-like [K03175; EC 2.3.2.27]
* 135914299: uncharacterized protein [K03175; EC 2.3.2.27]
* 135920510: TNF receptor-associated factor 1-like [K03175; EC 2.3.2.27]
* 135921263: TNF receptor-associated factor 3-like [K03175; EC 2.3.2.27]
* 135921649: TNF receptor-associated factor 6-like [K03175; EC 2.3.2.27]
* 139050411: TNF receptor-associated factor 5-like [K03175; EC 2.3.2.27]
* 139050504: TNF receptor-associated factor 6-like [K03175; EC 2.3.2.27]
* 139050524: TNF receptor-associated factor 6-like [K03175; EC 2.3.2.27]
* 139050531: TNF receptor-associated factor 6-like [K03175; EC 2.3.2.27]
* 139050583: TNF receptor-associated factor 6-like [K03175; EC 2.3.2.27]
* 139050845: uncharacterized protein [K03175; EC 2.3.2.27]
* 139050972: uncharacterized protein [K03175; EC 2.3.2.27]
* 139050981: TNF receptor-associated factor 5-like isoform X1 [K03175; EC 2.3.2.27]
* 139050982: TNF receptor-associated factor 6-like [K03175; EC 2.3.2.27]
* 139051061: TNF receptor-associated factor 6-like [K03175; EC 2.3.2.27]
* elgi (135901614): (RefSeq) E3 ubiquitin-protein ligase NRDP1 isoform X1 [K11981; EC 2.3.2.27]
* 135898070: hexosaminidase D-like [K04678; EC 2.3.2.26]
* Smurf (135920132): (RefSeq) E3 ubiquitin-protein ligase SMURF2 isoform X1 [K04678; EC 2.3.2.26]
* Su(dx) (139054164): (RefSeq) E3 ubiquitin-protein ligase wwp-1 isoform X1 [K05633; EC 2.3.2.26]
* 135911189: low density lipoprotein receptor adapter protein 1-A-like isoform X1 [K12474]
* Gprk1 (139056009): (RefSeq) G protein-coupled receptor kinase 1 isoform X1 [K00910; EC 2.7.11.15]
* Gprk2 (135907888): (RefSeq) G protein-coupled receptor kinase 2 isoform X1 [K08291; EC 2.7.11.16]
* krz (135901801): (RefSeq) beta-arrestin-1 isoform X1 [K04439]
* 139057269: phosrestin-2-like [K04439]
* 135919024: actin nucleation-promoting factor WASL-like [K23612]
* Arp2 (135919759): (RefSeq) actin-related protein 2 isoform X1 [K17260]
* Arp3 (135897260): (RefSeq) actin-related protein 3 [K18584]
* Arpc1 (135898269): (RefSeq) actin-related protein 2/3 complex subunit 1A-A isoform X1 [K05757]
* Arpc2 (135905488): (RefSeq) actin-related protein 2/3 complex subunit 2 [K05758]
* 135898570: actin-related protein 2/3 complex subunit 3-B-like isoform X1 [K05756]
* Arpc4 (139059955): (RefSeq) actin-related protein 2/3 complex subunit 4 isoform X1 [K05755]
* Arpc5 (139052405): (RefSeq) actin-related protein 2/3 complex subunit 5 isoform X1 [K05754]
* 135896569: heat shock protein 68-like isoform X3 [K03283]
* 135896575: heat shock protein 68-like [K03283]
* 135896577: heat shock protein 68-like [K03283]
* 135901596: heat shock protein 68-like [K03283]
* 135916496: heat shock protein 68-like [K03283]
* 135916499: heat shock protein 68-like [K03283]
* 135916501: heat shock protein 68-like [K03283]
* 135916509: heat shock protein 68-like [K03283]
* 135916510: heat shock protein 68-like [K03283]
* 139046762: heat shock protein 68-like [K03283]
* 139049476: heat shock protein 68-like [K03283]
* 139049634: heat shock protein 68-like [K03283]
* 139049661: heat shock protein 68-like [K03283]
* 139049662: heat shock protein 68-like [K03283]
* 139049938: heat shock protein 68-like [K03283]
* 139049939: heat shock protein 68-like [K03283]
* 139049942: heat shock protein 68-like [K03283]
* 139051074: heat shock 70 kDa protein 1B-like [K03283]
* 139059205: heat shock 70 kDa protein cognate 4 [K03283]
* 139059378: heat shock 70 kDa protein 1B-like [K03283]
* SWIP (135910621): (RefSeq) WASH complex subunit 4 [K18465]
* Strump (135918657): (RefSeq) WASH complex subunit 5 [K18464]
* 135912598: WASH complex subunit 2-like [K18462]
* 135902346: WASH complex subunit 1-like [K18461]
* CCDC53 (135912106): (RefSeq) WASH complex subunit 3 [K18463]
* cpa (139060864): (RefSeq) F-actin-capping protein subunit alpha [K10364]
* cpb (135899800): (RefSeq) F-actin-capping protein subunit beta isoform X1 [K10365]
* Vps29 (135904667): (RefSeq) vacuolar protein sorting-associated protein 29 [K18467]
* Vps26 (135906507): (RefSeq) vacuolar protein sorting-associated protein 26B [K18466]
* Vps35 (139054207): (RefSeq) vacuolar protein sorting-associated protein 35 [K18468]
* Snx3 (139060077): (RefSeq) sorting nexin-12 [K17918]
* 135900172: ubiquitin carboxyl-terminal hydrolase 8-like [K11839; EC 3.4.19.12]
* 135899346: STAM-binding protein [K11866; EC 3.4.19.12]
* Rab7 (135916280): (RefSeq) ras-related protein rab7 [K07897; EC 3.6.5.2]
* Hrs (135912919): (RefSeq) hepatocyte growth factor-regulated tyrosine kinase substrate isoform X1 [K12182]
* Stam (135908687): (RefSeq) signal transducing adapter molecule 1 isoform X1 [K04705]
* TSG101 (135920503): (RefSeq) tumor susceptibility gene 101 protein isoform X1 [K12183]
* Mvb12 (135906287): (RefSeq) multivesicular body subunit 12B [K12186]
* Vps28 (135896429): (RefSeq) vacuolar protein sorting-associated protein 28 homolog [K12184]
* 135920180: vacuolar protein sorting-associated protein 37A-like isoform X1 [K12185]
* 139056130: vacuolar protein sorting-associated protein 37B-like isoform X1 [K12185]
* lsn (135914928): (RefSeq) vacuolar-sorting protein SNF8 [K12188]
* Vps36 (135898099): (RefSeq) vacuolar protein-sorting-associated protein 36 [K12190]
* Vps25 (139057548): (RefSeq) vacuolar protein-sorting-associated protein 25 [K12189]
* Vps20 (139048630): (RefSeq) charged multivesicular body protein 6-A [K12195]
* shrb (139054183): (RefSeq) charged multivesicular body protein 4b [K12194]
* Vps24 (135901319): (RefSeq) charged multivesicular body protein 3 [K12193]
* Vps2 (135912258): (RefSeq) charged multivesicular body protein 2a [K12191]
* CHMP2B (135920222): (RefSeq) charged multivesicular body protein 2b [K12192]
* 135900163: charged multivesicular body protein 7 [K15053]
* Vps4 (135913410): (RefSeq) vacuolar protein sorting-associated protein 4 [K12196]
* 135918520: vacuolar protein sorting-associated protein 4B-like [K12196]
* 135918521: vacuolar protein sorting-associated protein 4A-like [K12196]
* 135918524: vacuolar protein sorting-associated protein 4B-like [K12196]
* 135918534: vacuolar protein sorting-associated protein 4-like [K12196]
* 135918537: vacuolar protein sorting-associated protein 4A-like [K12196]
* 139050833: vacuolar protein sorting-associated protein 4A-like [K12196]
* Vta1 (135916241): (RefSeq) vacuolar protein sorting-associated protein VTA1 homolog [K12199]
* 135907447: charged multivesicular body protein 1a-like isoform X1 [K12197]
* Chmp1 (135911750): (RefSeq) charged multivesicular body protein 1B2 [K12197]
* Vps60 (139048977): (RefSeq) charged multivesicular body protein 5 [K12198]
* Ist1 (135902330): (RefSeq) IST1 homolog [K19476]
* ALiX (139059086): (RefSeq) programmed cell death 6-interacting protein isoform X1 [K12200]
* 135919434: maspardin-like [K19367]
* Lerp (135909259): (RefSeq) cation-independent mannose-6-phosphate receptor [K06564]
* Snx1 (135909866): (RefSeq) sorting nexin-2 isoform X1 [K17917]
* Snx6 (139048072): (RefSeq) sorting nexin-6 isoform X1 [K17920]
* Src64B (139060962): (RefSeq) tyrosine-protein kinase Fyn [K05704; EC 2.7.10.2]
* 135896486: ras-like GTP-binding protein rhoA isoform X3 [K04513]
* 135896489: ras-like GTP-binding protein rhoA [K04513]
* 135896510: ras-like GTP-binding protein Rho1 isoform X1 [K04513]
* 135896604: ras-like GTP-binding protein Rho1 isoform X1 [K04513]
* 139047173: uncharacterized protein [K04513]
* 139047312: ras-like GTP-binding protein Rho1 [K04513]
* 139047432: uncharacterized protein [K04513]
* 139056399: uncharacterized protein [K04513]
* 139057186: rho-related GTP-binding protein RhoC [K04513]
* 135914368: folate receptor gamma-like isoform X1 [K13649]
* 135896590: caveolin-1-like [K06278]
* Rab5 (135904098): (RefSeq) ras-related protein Rab-5B [K07888]
* 139056174: rab GTPase-binding effector protein 1-like isoform X1 [K12480]
* Rbsn-5 (139060081): (RefSeq) rabenosyn-5 [K12481]
* 135904821: RUN and FYVE domain-containing protein 2 isoform X1 [K12482]
* Past1 (135917469): (RefSeq) EH domain-containing protein 3 [K12483]
* Vps45 (135917924): (RefSeq) vacuolar protein sorting-associated protein 45 isoform X1 [K12479]
* 135907567: sorting nexin-4-like isoform X1 [K17919]
* 139053350: ras-related protein Rab-31-like isoform X1 [K07891]
* Rab10 (139061220): (RefSeq) ras-related protein Rab-10 [K07903]
* Rab8 (135899523): (RefSeq) ras-related protein Rab-8A isoform X1 [K07901]
* Rab35 (135919511): (RefSeq) ras-related protein Rab-35 [K07876]
* Rab11 (135917780): (RefSeq) ras-related protein Rab-11A [K07904]
* Khc (135913060): (RefSeq) kinesin heavy chain [K10396; EC 5.6.1.3]
* 139048797: rab11 family-interacting protein 4A-like isoform X1 [K12485]
* baz (135901773): (RefSeq) partitioning defective 3 homolog isoform X6 [K04237]
* par-6 (139054220): (RefSeq) partitioning defective 6 homolog gamma [K06093]
* aPKC (135899843): (RefSeq) protein kinase [K06069; EC 2.7.11.13]
